A KEGG organism pathway
Organism: Pyrgilauda ruficollis (rufous-necked snowfinch) (Eukaryotes > Animals > Birds > Passeriformes)
Derived from the reference map by orthology, which does not show that the pathway is active here.

Genes
- PSMA1 (121360979): proteasome subunit alpha type-1 [K02725; EC 3.4.25.1]
- PSMA2 (121352981): proteasome subunit alpha type-2 [K02726; EC 3.4.25.1]
- PSMA3 (121358693): proteasome subunit alpha type-3 [K02727; EC 3.4.25.1]
- PSMA4 (121365483): proteasome subunit alpha type-4 [K02728; EC 3.4.25.1]
- PSMA5 (121365409): proteasome subunit alpha type-5 [K02729; EC 3.4.25.1]
- PSMA6 (121355958): proteasome subunit alpha type-6 [K02730; EC 3.4.25.1]
- PSMA7 (121359479): proteasome subunit alpha type-7 [K02731; EC 3.4.25.1]
- PSMB1 (121354124): proteasome subunit beta type-1 [K02732; EC 3.4.25.1]
- PSMB2 (121359995): proteasome subunit beta type-2 [K02734; EC 3.4.25.1]
- PSMB3 (121355847): proteasome subunit beta type-3 [K02735; EC 3.4.25.1]
- PSMB4 (121358968): proteasome subunit beta type-4 isoform X1 [K02736; EC 3.4.25.1]
- 121351258: proteasome subunit beta type-5-like [K02737; EC 3.4.25.1]
- PSMB6 (121361873): proteasome subunit beta type-6 [K02738; EC 3.4.25.1]
- PSMB7 (121362485): LOW QUALITY PROTEIN: proteasome subunit beta type-7 [K02739; EC 3.4.25.1]
- PSMD2 (121353623): 26S proteasome regulatory subunit N1 [K03028]
- PSMD4 (121359180): 26S proteasome regulatory subunit N10 [K03029]
- PSMD14 (121356578): 26S proteasome regulatory subunit N11 [K03030]
- PSMD1 (121353628): 26S proteasome regulatory subunit N2 [K03032]
- PSMD3 (121351179): 26S proteasome regulatory subunit N3 [K03033]
- PSMD12 (121363375): 26S proteasome regulatory subunit N5 [K03035]
- PSMD11 (121350558): 26S proteasome regulatory subunit N6 [K03036]
- PSMD6 (121351292): 26S proteasome regulatory subunit N7 [K03037]
- PSMD7 (121362540): 26S proteasome regulatory subunit N8 [K03038]
- PSMD13 (121352277): 26S proteasome regulatory subunit N9 [K03039]
- PSMC2 (121357431): 26S proteasome regulatory subunit T1 [K03061]
- PSMC1 (121356056): 26S proteasome regulatory subunit T2 [K03062]
- 121351887: 26S proteasome regulatory subunit T3 [K03063]
- PSMC6 (121348693): 26S proteasome regulatory subunit T4 [K03064]
- PSMC3 (121349410): 26S proteasome regulatory subunit T5 [K03065]
- PSMC5 (121350516): 26S proteasome regulatory subunit T6 [K03066]
- IFNG (121352566): interferon gamma [K04687]
- ADRM1 (121359440): 26S proteasome regulatory subunit N13 [K06691]
- PSMD9 (121365123): 26S proteasome regulatory subunit N4 [K06693]
- PSME3 (121351161): proteasome activator subunit 3 (PA28 gamma) [K06698]
- PSME4 (121357017): proteasome activator subunit 4 [K06699]
- PSMF1 (121348633): proteasome inhibitor subunit 1 (PI31) [K06700]
- POMP (121364234): proteasome maturation protein [K11599]

The pathway described above: Proteasome - Pyrgilauda ruficollis (rufous-necked snowfinch)
KEGG pathway pruf03050
Class: Genetic Information Processing > Folding, sorting and degradation
